Redox homeostasis > thiol-based redox regulation > methionine sulfoxide reductase activities
Selaginella moellendorffii, MapMan bin assignment (PLAZA 5.0)

Identifier: 10.4.4
Parent bin: Redox homeostasis > thiol-based redox regulation
Child terms with annotated genes: Redox homeostasis > thiol-based redox regulation > methionine sulfoxide reductase activities > methionine S-enantiomer sulfoxide reductase (MsrA) (7); Redox homeostasis > thiol-based redox regulation > methionine sulfoxide reductase activities > methionine R-enantiomer sulfoxide reductase (MsrB) (5)

Redox homeostasis > thiol-based redox regulation > methionine sulfoxide reductase activities > methionine S-enantiomer sulfoxide reductase (MsrA) (7):
- SMO116G0393
- SMO119G0025
- SMO133G0043
- SMO197G0117
- SMO239G0139
- SMO239G0160
- SMO364G0485

Redox homeostasis > thiol-based redox regulation > methionine sulfoxide reductase activities > methionine R-enantiomer sulfoxide reductase (MsrB) (5):
SMO118G0193, SMO336G0021, SMO116G0474, SMO336G0031, SMO147G0040
